Regulon: Scf00049.g5401 targets
Species: Utricularia gibba
Database: PlantRegMap
Method: promoter motif matches that lie in conserved elements or pass the FunTFBS conservation filter

Targets with a functional binding site (FunTFBS) (86):
Scf00003.g717, Scf00003.g718, Scf00005.g1021, Scf00008.g1438, Scf00012.g1853, Scf00017.g2462, Scf00019.g2718, Scf00025.g3253, Scf00025.g3277, Scf00025.g3278, Scf00033.g4033, Scf00033.g4052, Scf00034.g4110, Scf00038.g4463, Scf00040.g4652, Scf00044.g4986, Scf00048.g5345, Scf00056.g5884, Scf00060.g6187, Scf00061.g6267, Scf00074.g7008, Scf00077.g7173, Scf00082.g7450, Scf00091.g7977, Scf00093.g8072,
Scf00107.g8818, Scf00111.g8984, Scf00112.g9048, Scf00120.g9455, Scf00121.g9493, Scf00121.g9494, Scf00122.g9543, Scf00138.g10195, Scf00147.g10514, Scf00150.g10658, Scf00151.g10682, Scf00151.g10710, Scf00157.g10921, Scf00160.g11025, Scf00160.g11026, Scf00188.g11930, Scf00199.g12303, Scf00203.g12439, Scf00229.g13241, Scf00230.g13265, Scf00230.g13266, Scf00231.g13321, Scf00242.g13595, Scf00242.g13596, Scf00262.g14071,
Scf00267.g14192, Scf00274.g14377, Scf00350.g16038, Scf00353.g16111, Scf00353.g16112, Scf00365.g16337, Scf00378.g16599, Scf00378.g16600, Scf00396.g16931, Scf00396.g16932, Scf00438.g17679, Scf00445.g17808, Scf00466.g18149, Scf00480.g18342, Scf00489.g18529, Scf00506.g18764, Scf00513.g18859, Scf00523.g19002, Scf00543.g19259, Scf00570.g19585, Scf00573.g19629, Scf00588.g19825, Scf00606.g20019, Scf00624.g20184, Scf00649.g20457,
Scf00676.g20723, Scf00742.g21338, Scf00742.g21339, Scf00783.g21720, Scf00965.g23010, Scf00974.g23054, Scf00989.g23145, Scf01047.g23446, Scf01134.g23868, Scf01173.g24046, Scf01296.g24431

Targets with a motif in a conserved element (709):
Scf00001.g118, Scf00001.g133, Scf00001.g137, Scf00001.g138, Scf00001.g147, Scf00001.g155, Scf00001.g226, Scf00001.g240, Scf00001.g286, Scf00001.g300, Scf00001.g347, Scf00001.g61, Scf00001.g62, Scf00001.g95, Scf00002.g457, Scf00002.g476, Scf00002.g477, Scf00002.g575, Scf00003.g627, Scf00003.g635, Scf00003.g667, Scf00003.g724, Scf00004.g834, Scf00004.g849, Scf00004.g868,
Scf00005.g1004, Scf00005.g1006, Scf00005.g1052, Scf00005.g1053, Scf00005.g997, Scf00005.g998, Scf00006.g1127, Scf00006.g1128, Scf00006.g1151, Scf00006.g1153, Scf00006.g1189, Scf00006.g1195, Scf00006.g1196, Scf00006.g1200, Scf00007.g1212, Scf00007.g1213, Scf00007.g1214, Scf00007.g1219, Scf00007.g1265, Scf00007.g1289, Scf00008.g1385, Scf00009.g1582, Scf00009.g1585, Scf00010.g1621, Scf00010.g1622,
Scf00010.g1680, Scf00010.g1681, Scf00011.g1710, Scf00011.g1751, Scf00012.g1822, Scf00012.g1832, Scf00012.g1862, Scf00012.g1869, Scf00012.g1873, Scf00012.g1912, Scf00013.g1970, Scf00013.g2043, Scf00014.g2077, Scf00014.g2097, Scf00014.g2147, Scf00015.g2155, Scf00015.g2158, Scf00016.g2303, Scf00016.g2326, Scf00016.g2386, Scf00017.g2419, Scf00017.g2420, Scf00017.g2450, Scf00017.g2476, Scf00017.g2491,
Scf00018.g2547, Scf00018.g2548, Scf00018.g2573, Scf00018.g2582, Scf00018.g2589, Scf00018.g2605, Scf00018.g2622, Scf00019.g2642, Scf00019.g2672, Scf00019.g2673, Scf00019.g2709, Scf00019.g2747, Scf00020.g2753, Scf00020.g2768, Scf00020.g2772, Scf00021.g2862, Scf00021.g2937, Scf00021.g2960, Scf00022.g2991, Scf00023.g3078, Scf00023.g3092, Scf00023.g3094, Scf00023.g3095, Scf00023.g3141, Scf00023.g3160,
Scf00024.g3186, Scf00024.g3208, Scf00024.g3209, Scf00025.g3336, Scf00026.g3418, Scf00027.g3448, Scf00027.g3451, Scf00027.g3464, Scf00027.g3472, Scf00027.g3518, Scf00028.g3530, Scf00028.g3537, Scf00028.g3549, Scf00028.g3561, Scf00028.g3564, Scf00028.g3565, Scf00028.g3612, Scf00029.g3643, Scf00029.g3644, Scf00029.g3697, Scf00030.g3756, Scf00030.g3800, Scf00030.g3801, Scf00030.g3819, Scf00031.g3836,
Scf00031.g3841, Scf00031.g3874, Scf00031.g3930, Scf00031.g3939, Scf00032.g4014, Scf00033.g4039, Scf00033.g4058, Scf00033.g4079, Scf00033.g4096, Scf00034.g4118, Scf00034.g4130, Scf00034.g4149, Scf00034.g4150, Scf00035.g4268, Scf00035.g4269, Scf00036.g4314, Scf00036.g4346, Scf00036.g4354, Scf00036.g4365, Scf00036.g4371, Scf00037.g4412, Scf00039.g4575, Scf00040.g4625, Scf00040.g4632, Scf00040.g4633,
Scf00040.g4642, Scf00040.g4688, Scf00041.g4708, Scf00042.g4798, Scf00042.g4801, Scf00042.g4802, Scf00043.g4888, Scf00043.g4894, Scf00043.g4963, Scf00044.g5029, Scf00044.g5030, Scf00044.g5042, Scf00045.g5057, Scf00045.g5071, Scf00045.g5110, Scf00046.g5158, Scf00046.g5200, Scf00046.g5201, Scf00048.g5301, Scf00048.g5324, Scf00048.g5333, Scf00049.g5393, Scf00051.g5541, Scf00051.g5564, Scf00053.g5696,
Scf00053.g5697, Scf00053.g5699, Scf00053.g5700, Scf00053.g5713, Scf00054.g5752, Scf00054.g5787, Scf00055.g5801, Scf00056.g5937, Scf00057.g5969, Scf00057.g5974, Scf00057.g5975, Scf00062.g6286, Scf00062.g6323, Scf00062.g6326, Scf00062.g6329, Scf00063.g6367, Scf00063.g6401, Scf00064.g6434, Scf00064.g6476, Scf00065.g6509, Scf00066.g6533, Scf00066.g6541, Scf00068.g6666, Scf00068.g6667, Scf00068.g6674,
Scf00069.g6754, Scf00072.g6888, Scf00073.g6937, Scf00073.g6940, Scf00073.g6955, Scf00074.g7010, Scf00076.g7113, Scf00077.g7156, Scf00077.g7158, Scf00077.g7166, Scf00077.g7184, Scf00077.g7185, Scf00077.g7186, Scf00078.g7195, Scf00078.g7226, Scf00078.g7259, Scf00079.g7274, Scf00079.g7303, Scf00080.g7327, Scf00080.g7335, Scf00080.g7351, Scf00080.g7355, Scf00080.g7362, Scf00080.g7363, Scf00082.g7455,
Scf00082.g7456, Scf00082.g7460, Scf00082.g7470, Scf00082.g7487, Scf00082.g7492, Scf00082.g7511, Scf00083.g7568, Scf00084.g7634, Scf00086.g7677, Scf00086.g7686, Scf00087.g7741, Scf00087.g7748, Scf00087.g7751, Scf00087.g7763, Scf00088.g7787, Scf00088.g7789, Scf00088.g7799, Scf00088.g7814, Scf00088.g7815, Scf00088.g7828, Scf00090.g7904, Scf00090.g7940, Scf00090.g7954, Scf00091.g7972, Scf00091.g7973,
Scf00092.g8028, Scf00094.g8129, Scf00094.g8169, Scf00095.g8184, Scf00095.g8200, Scf00095.g8223, Scf00097.g8294, Scf00097.g8314, Scf00098.g8380, Scf00099.g8397, Scf00099.g8403, Scf00099.g8418, Scf00100.g8422, Scf00100.g8423, Scf00100.g8440, Scf00102.g8583, Scf00103.g8620, Scf00103.g8637, Scf00105.g8692, Scf00105.g8693, Scf00105.g8710, Scf00105.g8731, Scf00105.g8746, Scf00108.g8843, Scf00108.g8851,
Scf00108.g8852, Scf00108.g8869, Scf00110.g8970, Scf00111.g8999, Scf00111.g9000, Scf00111.g9027, Scf00112.g9083, Scf00113.g9092, Scf00114.g9151, Scf00115.g9170, Scf00115.g9186, Scf00115.g9193, Scf00116.g9240, Scf00116.g9242, Scf00116.g9271, Scf00116.g9274, Scf00117.g9282, Scf00117.g9283, Scf00117.g9302, Scf00118.g9349, Scf00118.g9357, Scf00122.g9528, Scf00123.g9570, Scf00123.g9571, Scf00123.g9592,
Scf00124.g9648, Scf00129.g9851, Scf00130.g9889, Scf00130.g9890, Scf00131.g9936, Scf00132.g9974, Scf00132.g9978, Scf00133.g10028, Scf00133.g10041, Scf00133.g10042, Scf00133.g10054, Scf00134.g10079, Scf00134.g10080, Scf00134.g10087, Scf00134.g10088, Scf00136.g10124, Scf00138.g10209, Scf00139.g10250, Scf00140.g10260, Scf00140.g10267, Scf00143.g10368, Scf00145.g10446, Scf00145.g10447, Scf00146.g10480, Scf00146.g10489,
Scf00147.g10511, Scf00148.g10539, Scf00148.g10578, Scf00153.g10734, Scf00153.g10750, Scf00153.g10753, Scf00153.g10756, Scf00153.g10757, Scf00153.g10768, Scf00156.g10878, Scf00157.g10904, Scf00157.g10922, Scf00158.g10948, Scf00158.g10963, Scf00159.g10972, Scf00159.g10973, Scf00159.g10998, Scf00160.g11028, Scf00160.g11038, Scf00160.g11043, Scf00160.g11054, Scf00161.g11102, Scf00162.g11119, Scf00162.g11120, Scf00162.g11129,
Scf00163.g11156, Scf00164.g11217, Scf00164.g11218, Scf00165.g11240, Scf00167.g11296, Scf00167.g11304, Scf00169.g11365, Scf00169.g11386, Scf00170.g11398, Scf00173.g11479, Scf00173.g11509, Scf00174.g11526, Scf00175.g11554, Scf00175.g11555, Scf00180.g11689, Scf00180.g11690, Scf00180.g11700, Scf00181.g11706, Scf00182.g11730, Scf00184.g11793, Scf00184.g11795, Scf00186.g11840, Scf00190.g12004, Scf00190.g12005, Scf00191.g12020,
Scf00191.g12029, Scf00194.g12108, Scf00194.g12121, Scf00194.g12124, Scf00195.g12153, Scf00196.g12176, Scf00196.g12180, Scf00196.g12181, Scf00196.g12188, Scf00196.g12195, Scf00197.g12233, Scf00197.g12237, Scf00198.g12255, Scf00198.g12266, Scf00198.g12282, Scf00199.g12304, Scf00199.g12311, Scf00200.g12355, Scf00202.g12409, Scf00202.g12415, Scf00203.g12442, Scf00206.g12548, Scf00206.g12549, Scf00207.g12580, Scf00207.g12581,
Scf00208.g12602, Scf00210.g12673, Scf00211.g12679, Scf00211.g12689, Scf00211.g12701, Scf00213.g12751, Scf00213.g12755, Scf00213.g12756, Scf00213.g12764, Scf00213.g12767, Scf00213.g12768, Scf00213.g12779, Scf00214.g12816, Scf00215.g12845, Scf00216.g12871, Scf00218.g12937, Scf00220.g12993, Scf00222.g13032, Scf00222.g13044, Scf00222.g13045, Scf00223.g13069, Scf00225.g13114, Scf00225.g13132, Scf00226.g13150, Scf00226.g13157,
Scf00226.g13158, Scf00229.g13243, Scf00233.g13365, Scf00236.g13447, Scf00236.g13463, Scf00237.g13477, Scf00237.g13480, Scf00237.g13487, Scf00238.g13516, Scf00239.g13526, Scf00239.g13527, Scf00242.g13603, Scf00244.g13640, Scf00247.g13711, Scf00248.g13735, Scf00252.g13841, Scf00253.g13852, Scf00253.g13853, Scf00253.g13863, Scf00254.g13884, Scf00257.g13947, Scf00257.g13948, Scf00260.g14024, Scf00262.g14074, Scf00262.g14081,
Scf00262.g14082, Scf00264.g14133, Scf00266.g14165, Scf00268.g14222, Scf00268.g14243, Scf00270.g14274, Scf00271.g14300, Scf00274.g14371, Scf00275.g14406, Scf00276.g14415, Scf00278.g14483, Scf00279.g14499, Scf00287.g14714, Scf00287.g14715, Scf00288.g14717, Scf00288.g14740, Scf00291.g14795, Scf00293.g14814, Scf00293.g14830, Scf00294.g14852, Scf00295.g14898, Scf00295.g14899, Scf00296.g14907, Scf00297.g14947, Scf00297.g14948,
Scf00297.g14957, Scf00302.g15042, Scf00302.g15043, Scf00308.g15189, Scf00309.g15199, Scf00321.g15418, Scf00321.g15426, Scf00322.g15445, Scf00323.g15475, Scf00323.g15476, Scf00324.g15494, Scf00324.g15495, Scf00331.g15640, Scf00331.g15647, Scf00333.g15670, Scf00334.g15689, Scf00336.g15733, Scf00336.g15734, Scf00336.g15748, Scf00340.g15817, Scf00340.g15824, Scf00340.g15825, Scf00340.g15836, Scf00341.g15863, Scf00342.g15868,
Scf00342.g15869, Scf00343.g15884, Scf00343.g15891, Scf00345.g15920, Scf00346.g15952, Scf00348.g15983, Scf00353.g16110, Scf00354.g16127, Scf00355.g16154, Scf00357.g16182, Scf00365.g16345, Scf00368.g16409, Scf00368.g16410, Scf00371.g16437, Scf00371.g16456, Scf00375.g16515, Scf00377.g16564, Scf00381.g16650, Scf00384.g16708, Scf00385.g16726, Scf00389.g16789, Scf00389.g16796, Scf00389.g16797, Scf00392.g16842, Scf00392.g16846,
Scf00397.g16950, Scf00400.g17021, Scf00405.g17108, Scf00405.g17109, Scf00406.g17119, Scf00407.g17128, Scf00409.g17171, Scf00417.g17313, Scf00417.g17326, Scf00419.g17348, Scf00422.g17395, Scf00425.g17446, Scf00425.g17450, Scf00430.g17536, Scf00434.g17608, Scf00435.g17628, Scf00435.g17629, Scf00435.g17637, Scf00441.g17726, Scf00441.g17736, Scf00441.g17737, Scf00446.g17824, Scf00450.g17885, Scf00453.g17931, Scf00454.g17945,
Scf00454.g17951, Scf00456.g17998, Scf00468.g18180, Scf00469.g18183, Scf00472.g18225, Scf00474.g18263, Scf00475.g18275, Scf00476.g18287, Scf00477.g18295, Scf00477.g18304, Scf00479.g18319, Scf00485.g18441, Scf00488.g18500, Scf00488.g18510, Scf00488.g18511, Scf00496.g18627, Scf00503.g18707, Scf00503.g18708, Scf00503.g18716, Scf00506.g18754, Scf00506.g18762, Scf00509.g18797, Scf00518.g18945, Scf00520.g18970, Scf00522.g18995,
Scf00530.g19078, Scf00536.g19156, Scf00541.g19239, Scf00541.g19240, Scf00543.g19268, Scf00545.g19295, Scf00557.g19431, Scf00562.g19477, Scf00563.g19492, Scf00571.g19603, Scf00577.g19689, Scf00581.g19733, Scf00582.g19736, Scf00586.g19796, Scf00589.g19832, Scf00590.g19841, Scf00590.g19842, Scf00592.g19859, Scf00593.g19873, Scf00594.g19880, Scf00596.g19891, Scf00601.g19955, Scf00601.g19956, Scf00603.g19985, Scf00608.g20047,
Scf00619.g20139, Scf00624.g20187, Scf00632.g20272, Scf00641.g20361, Scf00647.g20429, Scf00648.g20446, Scf00657.g20538, Scf00661.g20575, Scf00661.g20580, Scf00666.g20629, Scf00668.g20650, Scf00693.g20863, Scf00696.g20898, Scf00702.g20968, Scf00702.g20969, Scf00706.g20994, Scf00706.g20995, Scf00715.g21068, Scf00720.g21128, Scf00723.g21159, Scf00727.g21194, Scf00728.g21205, Scf00728.g21206, Scf00728.g21211, Scf00732.g21246,
Scf00732.g21247, Scf00733.g21257, Scf00735.g21275, Scf00735.g21282, Scf00750.g21412, Scf00750.g21413, Scf00767.g21569, Scf00769.g21589, Scf00772.g21629, Scf00776.g21660, Scf00776.g21661, Scf00778.g21670, Scf00780.g21682, Scf00781.g21699, Scf00787.g21758, Scf00789.g21780, Scf00789.g21781, Scf00803.g21898, Scf00805.g21914, Scf00807.g21930, Scf00823.g22029, Scf00828.g22076, Scf00837.g22123, Scf00837.g22128, Scf00837.g22129,
Scf00858.g22298, Scf00862.g22319, Scf00865.g22349, Scf00872.g22398, Scf00877.g22427, Scf00891.g22530, Scf00891.g22531, Scf00891.g22532, Scf00892.g22541, Scf00892.g22542, Scf00896.g22568, Scf00897.g22582, Scf00899.g22586, Scf00901.g22602, Scf00904.g22621, Scf00909.g22649, Scf00910.g22656, Scf00924.g22759, Scf00927.g22771, Scf00933.g22798, Scf00941.g22843, Scf00941.g22844, Scf00946.g22875, Scf00951.g22911, Scf00954.g22935,
Scf00956.g22948, Scf00956.g22949, Scf00963.g22997, Scf00964.g22998, Scf00968.g23025, Scf00976.g23068, Scf00977.g23069, Scf00990.g23155, Scf01002.g23198, Scf01003.g23206, Scf01003.g23208, Scf01003.g23209, Scf01023.g23311, Scf01026.g23337, Scf01045.g23439, Scf01048.g23448, Scf01050.g23463, Scf01054.g23483, Scf01060.g23514, Scf01067.g23563, Scf01082.g23623, Scf01089.g23668, Scf01153.g23967, Scf01173.g24041, Scf01183.g24072,
Scf01198.g24132, Scf01221.g24213, Scf01263.g24345, Scf01265.g24353, Scf01274.g24372, Scf01281.g24399, Scf01297.g24434, Scf01301.g24441, Scf01301.g24442
